Disease: reducing body myopathy 1B
Species: Mus musculus
Database: Rat Genome Database disease ontology annotations
Description: A myopathy that is characterized by by the presence of intracytoplasmic inclusion bodies strongly stained by menadione-linked alpha-glycerophosphate dehydrogenase in the absence of substrate, alpha-glycerophosphate, with late childhood or adult onset, and that has material basis in mutation in the FHL1 gene on chromosome Xq26.
Identifier: DOID:0080687
Synonyms: RBMX1B; REDUCING BODY MYOPATHY, X-LINKED 1B, WITH LATE CHILDHOOD OR ADULT ONSET; reducing body myopathy, X-linked, childhood-onset
Parent terms: is a X-linked monogenic disease; is a Reducing Body Myopathies
Evidence codes: ISO sequence orthology

Genes annotated directly (1):
- Fhl1 (four and a half LIM domains 1): ISO from CTD; ISO from OMIM; ISO from ClinVar PMID:16919903; 1 more
